Pentose phosphate pathway - Vibrio tubiashii
KEGG pathway vtu00030
Organism: Vibrio tubiashii (Prokaryotes > Bacteria > other Gammaproteobacteria > Vibrio)
Projected from a reference pathway through KEGG orthologs, so not all of it need apply to this organism.
Only part of this genome's gene assignments is listed here.
Class: Metabolism > Carbohydrate metabolism

The pentose phosphate pathway is a process of glucose turnover that produces NADPH as reducing equivalents and pentoses as essential parts of nucleotides. There are two different phases in the pathway. One is irreversible oxidative phase in which glucose-6P is converted to ribulose-5P by oxidative decarboxylation, and NADPH is generated. The other is reversible non-oxidative phase in which phosphorylated sugars are interconverted to generate xylulose-5P, ribulose-5P, and ribose-5P. Phosphoribosyl pyrophosphate (PRPP) formed from ribose-5P is an activated compound used in the biosynthesis of histidine and purine/pyrimidine nucleotides. This pathway map also shows the Entner-Doudoroff pathway where 6-P-gluconate is dehydrated and then cleaved into pyruvate and glyceraldehyde-3P.

Pentose phosphate pathway (Pentose phosphate cycle) (module M00004, complete in this genome):
1. beta-D-Glucose 6-phosphate => D-Glucono-1,5-lactone 6-phosphate. beta-D-Glucose 6-phosphate + NADP+ <=> D-Glucono-1,5-lactone 6-phosphate + NADPH + H+ (R02736, EC 1.1.1.363, 1.1.1.49). Catalysed by glucose-6-phosphate 1-dehydrogenase: IX91_19715. Alternatively: beta-D-Glucose 6-phosphate + NAD+ <=> D-Glucono-1,5-lactone 6-phosphate + NADH + H+ (R10907, EC 1.1.1.363). Catalysed by glucose-6-phosphate 1-dehydrogenase: IX91_19715.
2. D-Glucono-1,5-lactone 6-phosphate => 6-Phospho-D-gluconate. D-Glucono-1,5-lactone 6-phosphate + H2O <=> 6-Phospho-D-gluconate (R02035, EC 3.1.1.31). Catalysed by 6-phosphogluconolactonase: IX91_19720; 6-phosphogluconolactonase: IX91_15915.
3. 6-Phospho-D-gluconate => D-Ribulose 5-phosphate. 6-Phospho-D-gluconate + NADP+ <=> D-Ribulose 5-phosphate + CO2 + NADPH + H+ (R01528, EC 1.1.1.44). Catalysed by 6-phosphogluconate dehydrogenase: IX91_17410, IX91_19725. Alternatively: 6-Phospho-D-gluconate + NAD+ <=> D-Ribulose 5-phosphate + CO2 + NADH + H+ (R10221, EC 1.1.1.343). Catalysed by 6-phosphogluconate dehydrogenase: IX91_17410, IX91_19725.
4. D-Ribulose 5-phosphate <=> D-Xylulose 5-phosphate (R01529, EC 5.1.3.1). Catalysed by ribulose-phosphate 3-epimerase: IX91_14140, IX91_23055.
5. From the product of step 3: D-Ribulose 5-phosphate <=> D-Ribose 5-phosphate. D-Ribose 5-phosphate <=> D-Ribulose 5-phosphate (R01056, EC 5.3.1.6). Catalysed by ribose 5-phosphate isomerase A: IX91_12920, IX91_23030.
6. D-Ribose 5-phosphate + D-Xylulose 5-phosphate <=> Sedoheptulose 7-phosphate + D-Glyceraldehyde 3-phosphate. Sedoheptulose 7-phosphate + D-Glyceraldehyde 3-phosphate <=> D-Ribose 5-phosphate + D-Xylulose 5-phosphate (R01641, EC 2.2.1.1). Catalysed by transketolase: IX91_01845, IX91_19020, IX91_23035.
7. Sedoheptulose 7-phosphate + D-Glyceraldehyde 3-phosphate <=> D-Erythrose 4-phosphate + D-Fructose 6-phosphate (R08575, EC 2.2.1.2). Catalysed by transaldolase: IX91_19025, IX91_23040.
8. D-Erythrose 4-phosphate + D-Xylulose 5-phosphate <=> D-Fructose 6-phosphate + D-Glyceraldehyde 3-phosphate. D-Fructose 6-phosphate + D-Glyceraldehyde 3-phosphate <=> D-Erythrose 4-phosphate + D-Xylulose 5-phosphate (R01067, EC 2.2.1.1). Catalysed by transketolase: IX91_01845, IX91_19020, IX91_23035.
9. D-Fructose 6-phosphate <=> alpha-D-Glucose 6-phosphate. alpha-D-Glucose 6-phosphate <=> D-Fructose 6-phosphate (R13199, EC 5.3.1.9). Catalysed by glucose-6-phosphate isomerase: pgi (IX91_13645).
10. alpha-D-Glucose 6-phosphate <=> beta-D-Glucose 6-phosphate (R02739, EC 5.3.1.9). Catalysed by glucose-6-phosphate isomerase: pgi.

Formaldehyde assimilation, ribulose monophosphate pathway (module M00345, partly present):
1. D-Ribulose 5-phosphate + Formaldehyde <=> D-arabino-Hex-3-ulose 6-phosphate. Reaction R05338.
2. D-arabino-Hex-3-ulose 6-phosphate <=> D-Fructose 6-phosphate. Reaction R05339.
3. D-Fructose 6-phosphate => D-Fructose 1,6-bisphosphate. ATP + D-Fructose 6-phosphate <=> ADP + D-Fructose 1,6-bisphosphate (R00756, EC 2.7.1.11). Catalysed by 6-phosphofructokinase 1: IX91_14095.
4. D-Fructose 1,6-bisphosphate <=> D-Glyceraldehyde 3-phosphate. D-Fructose 1,6-bisphosphate <=> Glycerone phosphate + D-Glyceraldehyde 3-phosphate (R01068, EC 4.1.2.13). Catalysed by fructose-bisphosphate aldolase, class II: IX91_01865.

Further reactions:
  2-Dehydro-3-deoxy-6-phospho-D-gluconate <=> D-Glyceraldehyde 3-phosphate + Pyruvate (R05605, EC 4.1.2.14). Catalysed by 2-dehydro-3-deoxyphosphogluconate aldolase / (4S)-4-hydroxy-2-oxoglutarate aldolase: IX91_10090, IX91_15905, IX91_16820.
  D-Ribose 5-phosphate <=> 5-Phospho-alpha-D-ribose 1-diphosphate. ATP + D-Ribose 5-phosphate <=> AMP + 5-Phospho-alpha-D-ribose 1-diphosphate (R01049, EC 2.7.6.1). Catalysed by ribose-phosphate pyrophosphokinase: IX91_11150.
  2-Dehydro-3-deoxy-D-gluconate => 2-Dehydro-3-deoxy-6-phospho-D-gluconate. ATP + 2-Dehydro-3-deoxy-D-gluconate <=> ADP + 2-Dehydro-3-deoxy-6-phospho-D-gluconate (R01541, EC 2.7.1.45). Catalysed by 2-dehydro-3-deoxygluconokinase: IX91_10085, IX91_15900, IX91_16825.
  D-Fructose 1,6-bisphosphate => D-Fructose 6-phosphate. D-Fructose 1,6-bisphosphate + H2O <=> D-Fructose 6-phosphate + Orthophosphate (R00762, EC 3.1.3.11). Catalysed by fructose-1,6-bisphosphatase II: IX91_14405; fructose-1,6-bisphosphatase I: IX91_13560.
  alpha-D-Glucose 6-phosphate <=> beta-D-Fructose 6-phosphate (R02740, EC 5.3.1.9). Catalysed by glucose-6-phosphate isomerase: pgi.
  D-Gluconic acid => 6-Phospho-D-gluconate. ATP + D-Gluconic acid <=> ADP + 6-Phospho-D-gluconate (R01737, EC 2.7.1.12). Catalysed by gluconokinase: IX91_17405.
  D-Glucono-1,5-lactone => D-Gluconic acid. D-Glucono-1,5-lactone + H2O <=> D-Gluconic acid (R01519, EC 3.1.1.17). Catalysed by gluconolactonase: IX91_17635.
  D-Ribose <=> D-Ribose 5-phosphate. ATP + D-Ribose <=> ADP + D-Ribose 5-phosphate (R01051, EC 2.7.1.15). Catalysed by ribokinase: IX91_17735.
  alpha-D-Ribose 1-phosphate <=> D-Ribose 5-phosphate (R01057, EC 5.4.2.2, 5.4.2.7). Catalysed by phosphoglucomutase: IX91_04095; phosphopentomutase: IX91_12205.
  2-Deoxy-D-ribose 1-phosphate <=> 2-Deoxy-D-ribose 5-phosphate (R02749, EC 5.4.2.7). Catalysed by phosphopentomutase: IX91_12205.
  2-Deoxy-D-ribose 5-phosphate <=> D-Glyceraldehyde 3-phosphate. 2-Deoxy-D-ribose 5-phosphate <=> D-Glyceraldehyde 3-phosphate + Acetaldehyde (R01066, EC 4.1.2.4). Catalysed by deoxyribose-phosphate aldolase: IX91_12215.
  Deoxyribose <=> 2-Deoxy-D-ribose 5-phosphate. 2-Deoxy-D-ribose 5-phosphate + ADP <=> Deoxyribose + ATP (R02750, EC 2.7.1.15). Catalysed by ribokinase: IX91_17735.

Modules complete in this genome:
  Glucuronate degradation, glucuronate => pyruvate + glyceraldehyde-3P (M00061)
  Pentose phosphate pathway (Pentose phosphate cycle) (M00004)
  PRPP biosynthesis, ribose-5P => PRPP (M00005)
  Pentose phosphate pathway, oxidative phase, glucose-6P => ribulose-5P (M00006)
  Pentose phosphate pathway, non-oxidative phase, fructose-6P => ribose-5P (M00007)
